# Cell division > meiotic recombination > meiotic double strand break processing > MRE11-RAD50-NBS1 (MRN) complex > component MRE11

Organism: Glycine max
Source: MapMan bin assignment (MapMan store resource 533)

Genes assigned to this bin (1):
- LOC100801335 (double-strand break repair protein MRE11)

Identifier: 13.3.3.1.1
Parent bin: Cell division > meiotic recombination > meiotic double strand break processing > MRE11-RAD50-NBS1 (MRN) complex
